Organism: Grimontia celer. Proteins placed by automatic annotation (unreviewed entries).

Sub-pathway: CTP from cytidine
Step 1 of 3: uridine/cytidine kinase (EC 2.7.1.48). Genes: udk (GCE9029_00481, A0A128EV49)
  cytidine + ATP = CMP + ADP + H(+) [RHEA:24674]
  uridine + ATP = UMP + ADP + H(+) [RHEA:16825]

Pathway: CTP biosynthesis via salvage pathway (pyrimidine metabolism) in Grimontia celer.
